Mureine biosynthesis in Acidiphilium multivorum AIU301

Genome GCF_000202835.1 (Alphaproteobacteria); 10 of 11 orthologous groups present.

- MurA, UDP-N-acetylglucosamine enolpyruvyl transferase (COG0766; EC 2.5.1.7): ACMV_RS07710 (WP_007422449.1, 418 aa)
  phosphoenolpyruvate + UDP-N-acetyl-alpha-D-glucosamine = UDP-N-acetyl-3-O-(1-carboxyvinyl)-alpha-D-glucosamine + phosphate
- MurB, UDP-N-acetylmuramate dehydrogenase (COG0812; 1.3.1.98): ACMV_RS00425 (WP_011941250.1, 309 aa)
  UDP-N-acetyl-alpha-D-muramate + NADP(+) = UDP-N-acetyl-3-O-(1-carboxyvinyl)-alpha-D-glucosamine + NADPH + H(+)
- MurC, UDP-N-acetylmuramate-alanine ligase (COG0773; EC 6.3.2.8): ACMV_RS00420 (WP_011941249.1, 479 aa)
  UDP-N-acetyl-alpha-D-muramate + L-alanine + ATP = UDP-N-acetyl-alpha-D-muramoyl-L-alanine + ADP + phosphate + H(+)
- MurD, UDP-N-acetylmuramoylalanine-D-glutamate ligase (COG0771; EC 6.3.2.9): ACMV_RS00405 (WP_013639169.1, 461 aa)
  UDP-N-acetyl-alpha-D-muramoyl-L-alanine + D-glutamate + ATP = UDP-N-acetyl-alpha-D-muramoyl-L-alanyl-D-glutamate + ADP + phosphate + H(+)
- MurE, UDP-N-acetylmuramyl tripeptide synthase (COG0769; EC 6.3.2.13): ACMV_RS00390 (WP_011941244.1, 481 aa)
  UDP-N-acetyl-alpha-D-muramoyl-L-alanyl-D-glutamate + meso-2,6-diaminopimelate + ATP = UDP-N-acetyl-alpha-D-muramoyl-L-alanyl-gamma-D-glutamyl-meso-2,6-diaminopimelate + ADP + phosphate + H(+)
- MurF, UDP-N-acetylmuramyl pentapeptide synthase (COG0770; EC 6.3.2.10): ACMV_RS00395 (WP_013639168.1, 451 aa)
  UDP-N-acetyl-alpha-D-muramoyl-L-alanyl-gamma-D-glutamyl-L-lysine + D-alanyl-D-alanine + ATP = UDP-N-acetyl-alpha-D-muramoyl-L-alanyl-gamma-D-glutamyl-L-lysyl-D-alanyl-D-alanine + ADP + phosphate + H(+)
- Rfe, UDP-N-acetylmuramyl pentapeptide phosphotransferase/UDP-N-acetylglucosamine-1-phosphate transferase (COG0472; EC 2.7.8.13): ACMV_RS00400 (WP_007422359.1, 362 aa), ACMV_RS13640 (WP_007422536.1, 362 aa)
  UDP-N-acetyl-alpha-D-muramoyl-L-alanyl-gamma-D-glutamyl-L-lysyl-D-alanyl-D-alanine + di-trans,octa-cis-undecaprenyl phosphate = Mur2Ac(oyl-L-Ala-gamma-D-Glu-L-Lys-D-Ala-D-Ala)-di-trans,octa-cis-undecaprenyl diphosphate + UMP
- MurG, UDP-N-acetylglucosamine:LPS N-acetylglucosamine transferase (COG0707; EC 2.4.1.227): ACMV_RS00415 (WP_013639171.1, 368 aa)
  Mur2Ac(oyl-L-Ala-gamma-D-Glu-L-Lys-D-Ala-D-Ala)-di-trans,octa-cis-undecaprenyl diphosphate + UDP-N-acetyl-alpha-D-glucosamine = beta-D-GlcNAc-(1->4)-Mur2Ac(oyl-L-Ala-gamma-D-Glu-L-Lys-D-Ala-D-Ala)-di-trans,octa-cis-undecaprenyl diphosphate + UDP + H(+)
- DdlA, D-alanine-D-alanine ligase (COG1181; EC 6.3.2.4): ACMV_RS00430 (WP_007424257.1, 301 aa)
  2 D-alanine + ATP = D-alanyl-D-alanine + ADP + phosphate + H(+)
- Alr, Alanine racemase (COG0787; EC 5.1.1.1): ACMV_RS15955 (WP_013641084.1, 357 aa)
  L-alanine = D-alanine
Not found in this genome: MurI (COG0796)
